# MAPK signaling pathway - fly - Diaphorina citri (Asian citrus psyllid)
KEGG pathway dci04013
Organism: Diaphorina citri (Asian citrus psyllid) (Eukaryotes > Animals > Insects > other Insecta)
Genes are placed on KEGG's reference pathway by orthology. The organism may not use every step.
Class: Environmental Information Processing > Signal transduction

The mitogen-activated protein kinase (MAPK) signaling cascades that are highly conserved from yeast to mammals use protein phosphorylation to convey signals intracellularly, and play a crucial role in mitosis, apoptosis, motility and metabolism. In fruit fly, three major classes of MAPK pathways have been distinguished with little or no redundancy, including extracellular signal-regulated kinase (ERK) / Rolled, c-Jun N-terminal kinase (JNK) / Bsk, and p38 kinase. Signals from growth factors or mitogens are dominantly transduced by the ERK pathway, whereas the JNK and p38 pathways are activated mostly by environmental stresses. The MAPK signaling cascades are typically linked to regulation of gene expression, because transcription factors are often the targets of regulatory phosphorylation events.

Interactions and regulation (reference wiring, genes placed by orthology)
* Key: -> activation, -| inhibition, => induced expression, =| repressed expression, --- binding, -+- dissociation, ..> indirect effect, -/- lost interaction, ... state change.
* 103511131 [TSL] -> 103520447 [TRK]
* 103508847 [KEK1]/103522223 [KEK1]/103522224 [KEK1] -| Egfr
* Egfr -> Shc
* Shc -> 103519889 [SOS]/103520929 [SOS]
* 103519889 [SOS]/103520929 [SOS] -> Ras85D
* vap -| Ras85D
* 103512077 [MAP2K1] phosphorylates rl
* rl -| 103518536 [GRO]; 103513131 [ETV6_7]/103513132 [ETV6_7]/103517233 [ETV6_7] (phosphorylation)
* 103518536 [GRO] =| 103508950 [NR2E1]/113469102 [NR2E1]
* 103513131 [ETV6_7]/103513132 [ETV6_7]/103517233 [ETV6_7] =| pros
* 103508439 [KRN] -> Egfr
* csw -> 103509346 [GRB2]/103509503 [GRB2]/103523815 [GRB2]
* 103509346 [GRB2]/103509503 [GRB2]/103523815 [GRB2] -> 103519889 [SOS]/103520929 [SOS]
* 103512474 [RASA3] -| Ras85D
* mts/103507604 [PPP2C] dephosphorylates 108252992 [KSR2]
* 108252992 [KSR2] --- 103519225 [YWHAB_Q_Z]
* 103522080 [CNKSR2]/103522083 [CNKSR2] --- ave
* 103516477 [IPO7]/103520668 [IPO7] -> rl
* 103505760 [SIAH1]/103509065 [SIAH1]/103509074 [SIAH1] --- ebi
* 103505760 [SIAH1]/103509065 [SIAH1]/103509074 [SIAH1] -> 103507136 [UBE2D]
* 103511542 [RREB1] -| Jra
* Jra => dpp; chic
* Shark ..> 103506122 [TNIK]
* 103506122 [TNIK] phosphorylates 103517530 [MAP3K7]
* 103506122 [TNIK] --- 103510016 [TRAF6]/103518718 [TRAF6]/103518719 [TRAF6]
* 103510016 [TRAF6]/103518718 [TRAF6]/103518719 [TRAF6] --- 103517530 [MAP3K7]
* 103517530 [MAP3K7] phosphorylates 103512031 [MAP2K7] and 103511116 [MAP2K4]
* 103511116 [MAP2K4] phosphorylates 103508970 [JNK]
* 103508970 [JNK] phosphorylates Jra
* 103508970 [JNK] -| 103513131 [ETV6_7]/103513132 [ETV6_7]/103517233 [ETV6_7] (phosphorylation)
* 103513131 [ETV6_7]/103513132 [ETV6_7]/103517233 [ETV6_7] =| dpp; chic
* 103512031 [MAP2K7] phosphorylates 103508970 [JNK]
* Mtl/103512003 [RAC1] -> 103506122 [TNIK]
* 103509697 [STRN1_3_4]/103509698 [STRN1_3_4] --- 103508970 [JNK]; 103512031 [MAP2K7]; Jra
* 103508099 [CYLD] -> 103510016 [TRAF6]/103518718 [TRAF6]/103518719 [TRAF6]
* 103507117 [MAP3K7IP2] --- 103510016 [TRAF6]/103518718 [TRAF6]/103518719 [TRAF6]; 103517530 [MAP3K7]
* 103513973 [MAP3K4] phosphorylates 113466461 [MAP2K3]
* 113466461 [MAP2K3] phosphorylates 103518913 [P38]
* 103518913 [P38] phosphorylates Atf-2 and Mef2
* Atf-2 => Duox
* Mef2 => Sod2
* Ask1 phosphorylates 113466461 [MAP2K3]
* 103517530 [MAP3K7] phosphorylates 113466461 [MAP2K3]

Genes
* 103511131: torso-like protein [K12377]
* 103520447: uncharacterized protein LOC103520447 [K20226]
* 103508439: protein spitz-like isoform X1 [K16691]
* Egfr (103506274): epidermal growth factor receptor [K04361; EC 2.7.10.1]
* 103508847: leucine-rich repeat, immunoglobulin-like domain and transmembrane domain-containing protein 2 [K20230]
* 103522223: uncharacterized protein LOC103522223 [K20230]
* 103522224: immunoglobulin superfamily containing leucine-rich repeat protein-like [K20230]
* Shc (103509874): SHC-transforming protein 1 [K06279]
* 103509346: protein enhancer of sevenless 2B-like [K04364]
* 103509503: protein enhancer of sevenless 2B [K04364]
* 103523815: uncharacterized protein LOC103523815 [K04364]
* csw (103514734): tyrosine-protein phosphatase corkscrew isoform X1 [K07293; EC 3.1.3.48]
* 103519889: protein son of sevenless-like [K03099]
* 103520929: protein son of sevenless-like [K03099]
* Ras85D (103506233): GTPase HRas [K07827]
* vap (103511619): ras GTPase-activating protein 1 [K04352]
* 103512474: GTPase-activating protein-like [K12380]
* 103519225: 14-3-3 protein zeta [K16197]
* 103507604: serine/threonine-protein phosphatase PP-X isozyme 2 [K04382; EC 3.1.3.16]
* mts (108254622): serine/threonine-protein phosphatase 2A catalytic subunit alpha isoform [K04382; EC 3.1.3.16]
* 103522080: uncharacterized protein LOC103522080 [K17536]
* 103522083: uncharacterized protein LOC103522083 [K17536]
* ave (103523867): protein aveugle [K28209]
* 108252992: uncharacterized protein LOC108252992 [K18529; EC 2.7.11.1]
* 103512077: dual specificity mitogen-activated protein kinase kinase dSOR1 [K04368; EC 2.7.12.2]
* rl (103513749): mitogen-activated protein kinase 1 [K04371; EC 2.7.11.24]
* 103516477: importin-7-like [K20223]
* 103520668: importin-7-like [K20223]
* 103508950: nuclear receptor subfamily 2 group E member 1-like [K08545]
* 113469102: uncharacterized protein LOC113469102 [K08545]
* 103518536: transducin-like enhancer protein 3 [K04497]
* 103513131: ets DNA-binding protein pokkuri-like [K03211]
* 103513132: ets DNA-binding protein pokkuri-like [K03211]
* 103517233: ets DNA-binding protein pokkuri-like [K03211]
* 103505760: E3 ubiquitin-protein ligase Siah1-like [K04506; EC 2.3.2.27]
* 103509065: E3 ubiquitin-protein ligase SIAH1-like [K04506; EC 2.3.2.27]
* 103509074: E3 ubiquitin-protein ligase SIAH1-like [K04506; EC 2.3.2.27]
* ebi (103516845): F-box-like/WD repeat-containing protein TBL1XR1 [K04508]
* 103507136: ubiquitin-conjugating enzyme E2-17 kDa [K06689; EC 2.3.2.23]
* pros (103505849): LOW QUALITY PROTEIN: homeobox protein prospero [K20211]
* 103517710: tyrosine-protein kinase Src42A [K08892; EC 2.7.10.2]
* 103518579: tyrosine-protein kinase Src64B [K05704; EC 2.7.10.2]
* 103505578: tyrosine-protein kinase Btk29A-like [K07364; EC 2.7.10.2]
* Shark (103505776): tyrosine-protein kinase Shark [K17512; EC 2.7.10.2]
* 103512003: ras-related C3 botulinum toxin substrate 1 [K04392]
* Mtl (103520088): ras-related C3 botulinum toxin substrate 1 [K04392]
* 103510016: TNF receptor-associated factor 6-like isoform X2 [K03175; EC 2.3.2.27]
* 103518718: TNF receptor-associated factor 6-like [K03175; EC 2.3.2.27]
* 103518719: TNF receptor-associated factor 6-like [K03175; EC 2.3.2.27]
* 103508099: ubiquitin carboxyl-terminal hydrolase CYLD [K08601; EC 3.4.19.12]
* 103507117: uncharacterized protein LOC103507117 isoform X1 [K04404]
* 103517530: mitogen-activated protein kinase kinase kinase 7-like [K04427; EC 2.7.11.25]
* 103512031: dual specificity mitogen-activated protein kinase kinase hemipterous-like [K04431; EC 2.7.12.2]
* 103511116: dual specificity mitogen-activated protein kinase kinase 4-like [K04430; EC 2.7.12.2]
* 103508970: stress-activated protein kinase JNK [K04440; EC 2.7.11.24]
* 103509697: striatin-3 [K17608]
* 103509698: striatin-3-like [K17608]
* Jra (103519231): transcription factor AP-1 isoform X1 [K04448]
* 103511542: ras-responsive element-binding protein 1 [K20210]
* dpp (103520571): protein decapentaplegic isoform X1 [K04662]
* chic (103507846): profilin [K05759]
* 103513973: mitogen-activated protein kinase kinase kinase 4 [K04428; EC 2.7.11.25]
* Ask1 (103511857): mitogen-activated protein kinase kinase kinase 15 [K04426; EC 2.7.11.25]
* 113466461: dual specificity mitogen-activated protein kinase kinase 6-like [K04432; EC 2.7.12.2]
* 103518913: mitogen-activated protein kinase p38a-like isoform X1 [K04441; EC 2.7.11.24]
* Atf-2 (103505653): cyclic AMP-dependent transcription factor ATF-2 [K04450]
* Duox (103506134): dual oxidase [K13411; EC 1.6.3.1, 1.11.1.-]
* Mef2 (103518508): LOW QUALITY PROTEIN: myocyte-specific enhancer factor 2 [K09260]
* Sod2 (103506397): superoxide dismutase [Mn], mitochondrial isoform X1 [K04564; EC 1.15.1.1]
* 103506122: serine/threonine-protein kinase mig-15 isoform X2 [K08840; EC 2.7.11.1]
